A KEGG organism pathway
Organism: Osmia bicornis bicornis (red mason bee) (Eukaryotes > Animals > Insects > Hymenoptera)
Projected from a reference pathway through KEGG orthologs, so not all of it need apply to this organism.

## Reactions
* Phenylpyruvate <=> L-Phenylalanine. L-Phenylalanine + 2-Oxoglutarate <=> Phenylpyruvate + L-Glutamate (R00694, EC 2.6.1.1, 2.6.1.5). Catalysed by tyrosine aminotransferase: Tat (114879112); aspartate aminotransferase, cytoplasmic: Got1 (114873120); aspartate aminotransferase, mitochondrial: Got2 (114871421).
* 3-(4-Hydroxyphenyl)pyruvate <=> L-Tyrosine. L-Tyrosine + 2-Oxoglutarate <=> 3-(4-Hydroxyphenyl)pyruvate + L-Glutamate (R00734, EC 2.6.1.1, 2.6.1.5). Catalysed by tyrosine aminotransferase: Tat; aspartate aminotransferase, cytoplasmic: Got1; aspartate aminotransferase, mitochondrial: Got2.
* L-Phenylalanine => L-Tyrosine. Tetrahydrobiopterin + L-Phenylalanine + Oxygen <=> Dihydrobiopterin + L-Tyrosine + H2O (R01795, EC 1.14.16.1). Catalysed by phenylalanine-4-hydroxylase: Hn (114880992).

This pathway is Phenylalanine, tyrosine and tryptophan biosynthesis - Osmia bicornis bicornis (red mason bee).
KEGG pathway obb00400
Class: Metabolism > Amino acid metabolism
